Pathway: Nucleotide excision repair - Sphingomonas panacis
KEGG pathway span03420
Organism: Sphingomonas panacis (Prokaryotes > Bacteria > Alphaproteobacteria > Sphingomonas)
Genes are placed on KEGG's reference pathway by orthology. The organism may not use every step.
Class: Genetic Information Processing > Replication and repair

Genes
AWL63_06920: DNA ligase (NAD(+)) LigA [K01972; EC 6.5.1.2]
AWL63_05800: DNA polymerase I [K02335; EC 2.7.7.7]
AWL63_17945: DNA helicase II [K03657; EC 5.6.2.4]
AWL63_16920: transcription-repair coupling factor [K03723; EC 5.6.2.4]
AWL63_22770: DEAD/DEAH box helicase [K03723; EC 5.6.2.4]
